Type IV secretion system in Candidatus Nitrosarchaeum limnium SFB1

Genome GCA_000204585.1 (Nitrososphaerota); 1 of 18 orthologous groups present.

- VirB11, Type IV secretion system ATPase VirB11/Archaellum biosynthesis ATPase ArlI/FlaI (COG0630): Nlim_0483 (EGG42671.1, 556 aa), Nlim_0622 (EGG42441.1, 536 aa)
Not found in this genome: VirB1 (COG6031), VirB2 (COG3838), VirB3 (COG3702), VirB4 (COG3451), VirB5 (COG6032), VirB6 (COG3704), VirB7 (COG6033), VirB8 (COG3736), VirB9 (COG3504), VirB10 (COG2948), VirD2 (COG3843), VirD4 (COG3505), VirJ (COG3946), TraF (COG4959), TrbD (COG5268), TrbF (COG3701), TrbL (COG3846)
